Organism: Bhargavaea cecembensis DSE10. Proteins placed by automatic annotation (unreviewed entries).

Sub-pathway: FMN from riboflavin (ATP route)
Step 1 of 1: riboflavin kinase (EC 2.7.1.26); FAD synthase (EC 2.7.7.2). Genes: ribF_1 (C772_00524, M7NG25)
  riboflavin + ATP = FMN + ADP + H(+) [RHEA:14357]
  FMN + ATP + H(+) = FAD + diphosphate [RHEA:17237]

Pathway: FMN biosynthesis (cofactor biosynthesis) in Bhargavaea cecembensis DSE10.
